Nitrate reduction (assimilation) in Streptomyces cinnamoneus

Class: Nitrogen metabolism. Proteins placed by automatic annotation (unreviewed entries).

Member: assimilatory sulfite reductase (ferredoxin) (EC 1.8.7.1). Genes: BLA24_04675 (A0A2G1XNS3)
  hydrogen sulfide + 6 oxidized [2Fe-2S]-[ferredoxin] + 3 H2O = sulfite + 6 reduced [2Fe-2S]-[ferredoxin] + 7 H(+) [RHEA:23132]
